Organism: Mus musculus (translated from human by orthology)
Evidence: text mining, prediction, high-throughput screens or automatic expansion of pathway diagrams; not curated as such by hand

Text-mined or predicted regulation:
Transcription factors without a cited paper, each regulates transcription of [this gene product]: E2f1, Fos [PAZAR, DoRothEA confidence D]

Target: Pp2d1
Identifier: Q8BVT6
Protein name: Protein phosphatase 2C-like domain-containing protein 1